Ubiquinone biosynthesis in Paracoccus lichenicola

Class: Cofactor biosynthesis. Proteins placed by automatic annotation (unreviewed entries).

Member: 4-hydroxybenzoate polyprenyltransferase (EC 2.5.1.39). Genes: ubiA (GIY56_09490, A0A6L6HQE3)
  all-trans-octaprenyl diphosphate + 4-hydroxybenzoate = 4-hydroxy-3-(all-trans-octaprenyl)benzoate + diphosphate [RHEA:27782]
Member: 2-methoxy-6-polyprenyl-1,4-benzoquinol methylase (EC 2.1.1.201); demethylmenaquinone methyltransferase (EC 2.1.1.163). Genes: ubiE (GIY56_08595, A0A6L6HQ64)
  a 2-methoxy-6-(all-trans-polyprenyl)benzene-1,4-diol + S-adenosyl-L-methionine = a 5-methoxy-2-methyl-3-(all-trans-polyprenyl)benzene-1,4-diol + S-adenosyl-L-homocysteine + H(+) [RHEA:28286]
  a 2-demethylmenaquinol + S-adenosyl-L-methionine = a menaquinol + S-adenosyl-L-homocysteine + H(+) [RHEA:42640]
Member: 3-demethylubiquinol 3-O-methyltransferase (EC 2.1.1.64); 2-polyprenyl-6-hydroxyphenol methylase (EC 2.1.1.222). Genes: ubiG (GIY56_11840, A0A6L6HPC5)
  a 3-demethylubiquinol + S-adenosyl-L-methionine = a ubiquinol + S-adenosyl-L-homocysteine + H(+) [RHEA:44380]
  a 3-(all-trans-polyprenyl)benzene-1,2-diol + S-adenosyl-L-methionine = a 2-methoxy-6-(all-trans-polyprenyl)phenol + S-adenosyl-L-homocysteine + H(+) [RHEA:31411]
Other members. Genes: ubiB (GIY56_08590, A0A6L6HPM9), GIY56_08635 (A0A6L6HPU3), GIY56_11050 (A0A6L6HQX4)
